Phytohormone action > abscisic acid > perception and signalling > receptor activities
Selaginella moellendorffii, MapMan bin assignment (PLAZA 5.0)

Identifier: 11.1.2.1
Parent bin: Phytohormone action > abscisic acid > perception and signalling
Child terms with annotated genes: Phytohormone action > abscisic acid > perception and signalling > receptor activities > cytoplasm-localized receptor complex (7); Phytohormone action > abscisic acid > perception and signalling > receptor activities > plasma membrane-localized receptor (GTG) (1)

Phytohormone action > abscisic acid > perception and signalling > receptor activities > cytoplasm-localized receptor complex (7):
SMO358G0306, SMO118G0049, SMO196G0151, SMO141G0194, SMO239G0107, SMO223G0004, SMO232G0115

Phytohormone action > abscisic acid > perception and signalling > receptor activities > plasma membrane-localized receptor (GTG) (1):
SMO304G0068
